A KEGG organism pathway
Organism: Desemzia incerta (Prokaryotes > Bacteria > Bacilli > Desemzia)
The steps and any description are KEGG's general ones. This genome's genes are matched to them by orthology.

## Reactions
- 1D-myo-Inositol 3-phosphate => myo-Inositol. 1D-myo-Inositol 3-phosphate + H2O <=> myo-Inositol + Orthophosphate (R01187, EC 3.1.3.25). Catalysed by myo-inositol-1(or 4)-monophosphatase: QNK01_08430.
- Inositol 1-phosphate => myo-Inositol. Inositol 1-phosphate + H2O <=> myo-Inositol + Orthophosphate (R01185, EC 3.1.3.25). Catalysed by myo-inositol-1(or 4)-monophosphatase: QNK01_08430.
- 2-Deoxy-5-keto-D-gluconic acid 6-phosphate => Glycerone phosphate + 3-Oxopropanoate. 2-Deoxy-5-keto-D-gluconic acid 6-phosphate <=> 3-Oxopropanoate + Glycerone phosphate (R05378, EC 4.1.2.29). Catalysed by 6-phospho-5-dehydro-2-deoxy-D-gluconate aldolase: fba (QNK01_05375).
- Glycerone phosphate => D-Glyceraldehyde 3-phosphate. D-Glyceraldehyde 3-phosphate <=> Glycerone phosphate (R01015, EC 5.3.1.1). Catalysed by triosephosphate isomerase (TIM): tpiA (QNK01_06165).
- myo-Inositol 4-phosphate => myo-Inositol. myo-Inositol 4-phosphate + H2O <=> myo-Inositol + Orthophosphate (R01186, EC 3.1.3.25). Catalysed by myo-inositol-1(or 4)-monophosphatase: QNK01_08430.
- scyllo-Inositol <=> 2,4,6/3,5-Pentahydroxycyclohexanone. scyllo-Inositol + NADP+ <=> 2,4,6/3,5-Pentahydroxycyclohexanone + NADPH + H+ (R09954, EC 1.1.1.-). Catalysed by scyllo-inositol 2-dehydrogenase (NADP+): QNK01_02405.

## Compounds on the reference map, across all species
Acetyl-CoA; D-Glucose 6-phosphate; Glycerone phosphate; D-Glyceraldehyde 3-phosphate; myo-Inositol; D-Glucuronate; 3-Oxopropanoate; D-Tagaturonate; 1,2-Diacyl-sn-glycerol; 2,4,6/3,5-Pentahydroxycyclohexanone; Inositol 1-phosphate; 1-Phosphatidyl-D-myo-inositol; Phytic acid; 1D-myo-Inositol 1,4-bisphosphate; 1D-myo-Inositol 1,3,4-trisphosphate; D-myo-Inositol 1,4,5-trisphosphate; 1D-myo-Inositol 1,3,4,5-tetrakisphosphate; 1-Phosphatidyl-1D-myo-inositol 4-phosphate; 1D-myo-Inositol 1,3,4,5,6-pentakisphosphate; myo-Inositol 4-phosphate; D-Bornesitol; L-Bornesitol; 1D-myo-Inositol 3-phosphate; D-myo-Inositol 1,3-bisphosphate; D-myo-Inositol 3,4-bisphosphate; 3D-3,5/4-Trihydroxycyclohexane-1,2-dione; 1D-myo-Inositol 1,3,4,6-tetrakisphosphate; 1D-myo-Inositol 3,4,5,6-tetrakisphosphate; 1-Phosphatidyl-1D-myo-inositol 3-phosphate; D-myo-Inositol 1,2,4,5,6-pentakisphosphate; Inositol 1,2,3,5,6-pentakisphosphate; 1-Phosphatidyl-D-myo-inositol 4,5-bisphosphate; Phosphatidylinositol-3,4,5-trisphosphate; scyllo-Inositol; 2-Deoxy-5-keto-D-gluconic acid; 2-Deoxy-5-keto-D-gluconic acid 6-phosphate; 1-Phosphatidyl-1D-myo-inositol 3,4-bisphosphate; 1D-myo-Inositol 1,4,5,6-tetrakisphosphate; 1-Phosphatidyl-1D-myo-inositol 3,5-bisphosphate; 1-Phosphatidyl-1D-myo-inositol 5-phosphate; 5-Deoxy-D-glucuronate; CDP-1L-myo-inositol; Bis(1L-myo-inositol)-3,1'-phosphate 1-phosphate; 1D-chiro-Inositol; 1-Keto-D-chiro-inositol; 3-Dehydro-scyllo-inosose; 5-Dehydro-L-gluconate

The pathway described above: Inositol phosphate metabolism - Desemzia incerta
KEGG pathway dinc00562
Class: Metabolism > Carbohydrate metabolism

## Related pathways
- Glycolysis / Gluconeogenesis; Citrate cycle (TCA cycle); Pentose and glucuronate interconversions; Glycerophospholipid metabolism
